Pyridoxine 5'-phosphate biosynthesis in Croceitalea dokdonensis DOKDO 023

Class: Cofactor biosynthesis. Proteins placed by automatic annotation (unreviewed entries).

Sub-pathway: pyridoxine 5'-phosphate from D-erythrose 4-phosphate
Step 3 of 5: phosphoserine transaminase (EC 2.6.1.52). Genes: serC (I595_204, A0A0P7B215)
  O-phospho-L-serine + 2-oxoglutarate = 3-phosphooxypyruvate + L-glutamate [RHEA:14329]
  4-(phosphooxy)-L-threonine + 2-oxoglutarate = (R)-3-hydroxy-2-oxo-4-phosphooxybutanoate + L-glutamate [RHEA:16573]
Step 5 of 5: pyridoxine 5'-phosphate synthase (EC 2.6.99.2). Genes: pdxJ (I595_881, A0A0P7AV61)
  3-amino-2-oxopropyl phosphate + 1-deoxy-D-xylulose 5-phosphate = pyridoxine 5'-phosphate + phosphate + 2 H2O + H(+) [RHEA:15265]
